Proteasome degradation
Danio rerio pathway, WikiPathways WP183
This pathway was inferred from Homo sapiens pathway WP183.gpml (WP183_r137331) with a 90.0% conversion rate.
Classified as: ubiquitin/proteasome degradation pathway

Degradation by proteasomes is part of  the mechanism by which cells regulate the concentration of proteins and degrade misfolded proteins. Proteasomes are protein complexes which degrade unneeded or damaged proteins by proteolysis, a chemical reaction that breaks peptide bonds. Proteins are tagged for degradation by proteasomes by the addition of ubiquitin, by ubiquitin ligases.
Description adapted from Wikipedia.

Proteins on this pathway have targeted assays available via the CPTAC Assay Portal

Interactions (the order is not curated; it follows the arrows of the diagram):
1. (ubc, UBB (si:ch211-202a12.4)) -> (HIST1H2AB, H2AFZ, CU459186.5)
2. (ubc, UBB (si:ch211-202a12.4)) -> AMP ubiquitin / E1 complex (with (ube2b, ube2d2l, ube2d1a))
3. AMP ubiquitin / E1 complex -> Ubiquitin / E2 complex
4. Ubiquitin / E2 complex -> Ubiquitin / protein (also taking part, side not shown in the drawing: ATP; with E3 / protein, uba7)
5. Ubiquitin / protein -> 26S proteasome (PA700) (ATP dependent) (psmd12, psmd9, psmc5, psmd7, PSMD11, psmc3, psmd10, psmd3, psmd13, psmd6, psmc1b, psmd5, psmc6, psmc4, PSMD4, psmd1, psmc2, PSMD2, psmd8)
6. 26S proteasome (PA700) (ATP dependent) (psmd12, psmd9, psmc5, psmd7, PSMD11, psmc3, psmd10, psmd3, psmd13, psmd6, psmc1b, psmd5, psmc6, psmc4, PSMD4, psmd1, psmc2, PSMD2, psmd8) -> ubc (promoted by (uchl3, uchl1); dashed line)
7. Oxidatively damaged cytosolic proteins -> Beta subunits; 20S proteasome catalytic core (p45); Alpha subunits (PSMA2 (psma2b), psmb1, psma5, psmb4, psmb2, psma3, PSMA7, psma1, psmb6, psma6a, psmb5, psma4, psmb7, psmb3) (dashed line)
8. Beta subunits; 20S proteasome catalytic core (p45); Alpha subunits (PSMA2 (psma2b), psmb1, psma5, psmb4, psmb2, psma3, PSMA7, psma1, psmb6, psma6a, psmb5, psma4, psmb7, psmb3) <-> psmb8a
9. Beta subunits; 20S proteasome catalytic core (p45); Alpha subunits (PSMA2 (psma2b), psmb1, psma5, psmb4, psmb2, psma3, PSMA7, psma1, psmb6, psma6a, psmb5, psma4, psmb7, psmb3) <-> psmb9a
10. Beta subunits; 20S proteasome catalytic core (p45); Alpha subunits (PSMA2 (psma2b), psmb1, psma5, psmb4, psmb2, psma3, PSMA7, psma1, psmb6, psma6a, psmb5, psma4, psmb7, psmb3) <-> psmb10
11. Beta subunits; 20S proteasome catalytic core (p45); Alpha subunits (PSMA2 (psma2b), psmb1, psma5, psmb4, psmb2, psma3, PSMA7, psma1, psmb6, psma6a, psmb5, psma4, psmb7, psmb3) -> Degrades only peptides (dashed line)
12. Degrades only peptides -> Presentation by MHC class 1 (mhc1lia, HLA-H, HLA-J) (dashed line)
13. nedd4a -> E3 / protein (with Proteins to be degraded)
14. ifng1r -> Activators of 20S complex (psme1, psme3, psme2) (dashed line)
15. ifng1r -> (psmb10, psmb8a, psmb9a) (dashed line)
16. Activators of 20S complex (psme1, psme3, psme2) -> Beta subunits; 20S proteasome catalytic core (p45); Alpha subunits (PSMA2 (psma2b), psmb1, psma5, psmb4, psmb2, psma3, PSMA7, psma1, psmb6, psma6a, psmb5, psma4, psmb7, psmb3)
17. psmc5 -> Unfolds and degrades intact proteins (dashed line)
18. Unfolds and degrades intact proteins -> Presentation by MHC class 1 (mhc1lia, HLA-H, HLA-J) (dashed line)

Also drawn, without a connecting line: Lid subunits (rpn1, rpn2)

Genes and proteins (51): psmb10, ubc, uchl3, psma2b, mhc1lia, psme1, psmb1, psma5, psmd12, psmd9, psmc5, ube2b, psmb8a, psmd7, psmb4, ube2d2l, uba7, rpn1, psmc3, psmb2, psmb9a, ifng1r, psma3, uchl1, psmd10, psmd3, psmd13, rpn2, CU459186.5, psmd6, psma1, psmb6, psma6a, psmb5, psme3, psmc1b, psmd5, ube2d1a, nedd4a, psmc6, psmc4, PSMD4, si:ch211-202a12.4, psma4, psme2, psmb7, psmd1, psmc2, psmb3, PSMD2, psmd8

Metabolites: ATP

Diagram labels: p45 ATPase subunit; Deubiquitinates proteins
References:
- Hershko A et al. (2000) Basic Medical Research Award. The ubiquitin system. Nat Med. PMID 11017125
- Lasker K et al. (2012) Molecular architecture of the 26S proteasome holocomplex determined by an integrative approach. Proc Natl Acad Sci U S A. PMID 22307589